Organism: Fragaria vesca
Source: MapMan bin assignment (PLAZA 5.0)

Genes assigned to this bin (1):
- FvH4_6g41780

MapMan bin: Lipid metabolism > fatty acid biosynthesis > mitochondrial fatty acid synthase (mtFAS) system > ketoacyl-ACP synthase (mtKAS)
Identifier: 5.1.5.5
Parent bin: Lipid metabolism > fatty acid biosynthesis > mitochondrial fatty acid synthase (mtFAS) system
